Pathway: DNA replication - Mangrovibacter phragmitis
KEGG pathway mphg03030
Organism: Mangrovibacter phragmitis (Prokaryotes > Bacteria > Enterobacteria > Mangrovibacter)
Projected from a reference pathway through KEGG orthologs, so not all of it need apply to this organism.
Class: Genetic Information Processing > Replication and repair

Genes
MPHASIOC01_001530: DNA polymerase III subunit theta [K02345; EC 2.7.7.7]
MPHASIOC01_003978: exonuclease domain-containing protein [K02342; EC 2.7.7.7]
dnaQ (MPHASIOC01_004406): (GenBank) DNA polymerase III subunit epsilon [K02342; EC 2.7.7.7]
MPHASIOC01_004657: 3'-5' exonuclease [K02342; EC 2.7.7.7]
dnaE (MPHASIOC01_004434): (GenBank) DNA polymerase III subunit alpha [K02337; EC 2.7.7.7]
dnaX (MPHASIOC01_004120): (GenBank) DNA polymerase III subunit gamma/tau [K02343; EC 2.7.7.7]
holB (MPHASIOC01_000847): (GenBank) DNA polymerase III subunit delta' [K02341; EC 2.7.7.7]
holA (MPHASIOC01_003937): (GenBank) DNA polymerase III subunit delta [K02340; EC 2.7.7.7]
MPHASIOC01_004694: DNA polymerase III subunit psi [K02344; EC 2.7.7.7]
MPHASIOC01_004850: DNA polymerase III subunit chi [K02339; EC 2.7.7.7]
dnaN (MPHASIOC01_000002): (GenBank) DNA polymerase III subunit beta [K02338; EC 2.7.7.7]
dnaB-PI (MPHASIOC01_003425): (GenBank) SPI-7-type island replicative DNA helicase [K02314; EC 5.6.2.3]
dnaB (MPHASIOC01_005098): (GenBank) replicative DNA helicase [K02314; EC 5.6.2.3]
MPHASIOC01_002917: CHC2 zinc finger domain-containing protein [K02316; EC 2.7.7.101]
dnaG (MPHASIOC01_003529): (GenBank) DNA primase [K02316; EC 2.7.7.101]
ssb (MPHASIOC01_001730): (GenBank) single-stranded DNA-binding protein [K03111]
ssb (MPHASIOC01_001933): (GenBank) single-stranded DNA-binding protein [K03111]
MPHASIOC01_003415: single-stranded DNA-binding protein [K03111]
ssb1 (MPHASIOC01_005091): (GenBank) single-stranded DNA-binding protein SSB1 [K03111]
rnhA (MPHASIOC01_004407): (GenBank) ribonuclease HI [K03469; EC 3.1.26.4]
rnhB (MPHASIOC01_004435): (GenBank) ribonuclease HII [K03470; EC 3.1.26.4]
polA (MPHASIOC01_005448): (GenBank) DNA polymerase I [K02335; EC 2.7.7.7]
ligA (MPHASIOC01_002723): (GenBank) NAD-dependent DNA ligase LigA [K01972; EC 6.5.1.2]
ligB (MPHASIOC01_005428): (GenBank) NAD-dependent DNA ligase LigB [K01972; EC 6.5.1.2]
MPHASIOC01_001869
